N(7)-methylguanine-tRNA biosynthesis in Candidatus Termititenax aidoneus

Class: tRNA modification. Proteins placed by automatic annotation (unreviewed entries).

Member: tRNA (guanine(46)-N(7))-methyltransferase (EC 2.1.1.33). Genes: trmB (NO1_0824, A0A388TAV3)
  guanosine(46) in tRNA + S-adenosyl-L-methionine = N(7)-methylguanosine(46) in tRNA + S-adenosyl-L-homocysteine [RHEA:42708]
